A KEGG organism pathway
Organism: Pseudoalteromonas viridis (Prokaryotes > Bacteria > other Gammaproteobacteria > Pseudoalteromonas)
The steps and any description are KEGG's general ones. This genome's genes are matched to them by orthology.

## Genes
* rppH (J5X90_10290): RNA pyrophosphohydrolase [K08311; EC 3.6.1.-]
* rne (J5X90_17115): ribonuclease E [K08300; EC 3.1.26.12]
* rhlB (J5X90_06170): ATP-dependent RNA helicase RhlB [K03732; EC 5.6.2.7]
* eno (J5X90_10275): phosphopyruvate hydratase [K01689; EC 4.2.1.11]
* pnp (J5X90_11435): polyribonucleotide nucleotidyltransferase [K00962; EC 2.7.7.8]
* J5X90_01115: DEAD/DEAH box helicase [K11927; EC 5.6.2.7]
* J5X90_13025: DEAD/DEAH box helicase [K11927; EC 5.6.2.7]
* J5X90_20315: DEAD/DEAH box helicase [K11927; EC 5.6.2.7]
* rnr (J5X90_03680): ribonuclease R [K12573; EC 3.1.13.1]
* J5X90_18045: DEAD/DEAH box helicase [K05592; EC 5.6.2.7]
* recQ (J5X90_02560): DNA helicase RecQ [K03654; EC 5.6.2.4]
* J5X90_18870: RecQ family ATP-dependent DNA helicase [K03654; EC 5.6.2.4]
* rho (J5X90_06160): transcription termination factor Rho [K03628]
* J5X90_18360: ATP-dependent 6-phosphofructokinase [K00850; EC 2.7.1.11]
* dnaK (J5X90_20385): molecular chaperone DnaK [K04043]
* groL (J5X90_03810): chaperonin GroEL [K04077; EC 5.6.1.7]
* hfq (J5X90_02120): RNA chaperone Hfq [K03666]
* ppk1 (J5X90_08250): polyphosphate kinase 1 [K00937; EC 2.7.4.1]
* pcnB (J5X90_02725): polynucleotide adenylyltransferase PcnB [K00970; EC 2.7.7.19]

The pathway described above: RNA degradation - Pseudoalteromonas viridis
KEGG pathway pvb03018
Class: Genetic Information Processing > Folding, sorting and degradation

The correct processing, quality control and turnover of cellular RNA molecules are critical to many aspects in the expression of genetic information. In eukaryotes, two major pathways of mRNA decay exist and both pathways are initiated by poly(A) shortening of the mRNA. In the 5' to 3' pathway, this is followed by decapping which then permits the 5' to 3' exonucleolytic degradation of transcripts. In the 3' to 5' pathway, the exosome, a large multisubunit complex, plays a key role. The exosome exists in archaeal cells, too. In bacteria, endoribonuclease E, a key enzyme involved in RNA decay and processing, organizes a protein complex called degradosome. RNase E or R interacts with the phosphate-dependent exoribonuclease polynucleotide phosphorylase, DEAD-box helicases, and additional factors in the RNA-degrading complex.
